Protein homeostasis > ubiquitin-proteasome system > ubiquitin-fold protein conjugation > ubiquitin conjugation (ubiquitylation) > ubiquitin-ligase E3 activities
Salvia bowleyana, MapMan bin assignment (PLAZA 5.0)

Identifier: 19.2.2.1.4
Parent bin: Protein homeostasis > ubiquitin-proteasome system > ubiquitin-fold protein conjugation > ubiquitin conjugation (ubiquitylation)
Child terms with annotated genes: Protein homeostasis > ubiquitin-proteasome system > ubiquitin-fold protein conjugation > ubiquitin conjugation (ubiquitylation) > ubiquitin-ligase E3 activities > HECT-type E3 ligase activities (10); Protein homeostasis > ubiquitin-proteasome system > ubiquitin-fold protein conjugation > ubiquitin conjugation (ubiquitylation) > ubiquitin-ligase E3 activities > U-Box E3 ligase activities (37); Protein homeostasis > ubiquitin-proteasome system > ubiquitin-fold protein conjugation > ubiquitin conjugation (ubiquitylation) > ubiquitin-ligase E3 activities > RING-domain E3 ligase activities (56); Protein homeostasis > ubiquitin-proteasome system > ubiquitin-fold protein conjugation > ubiquitin conjugation (ubiquitylation) > ubiquitin-ligase E3 activities > RBR-type E3 ligase activities (23)

Protein homeostasis > ubiquitin-proteasome system > ubiquitin-fold protein conjugation > ubiquitin conjugation (ubiquitylation) > ubiquitin-ligase E3 activities > HECT-type E3 ligase activities (10):
- SalBow3G0089
- SalBow8G3583
- SalBow7G0174
- SalBow5G3738
- SalBow8G5099
- SalBow8G4314
- SalBow8G3694
- SalBow3G0809
- SalBow8G0279
- SalBow3G3185

Protein homeostasis > ubiquitin-proteasome system > ubiquitin-fold protein conjugation > ubiquitin conjugation (ubiquitylation) > ubiquitin-ligase E3 activities > U-Box E3 ligase activities (37):
SalBow3G3270, SalBow3G2392, SalBow1G5961, SalBow6G4565, SalBow8G3340, SalBow6G0337, SalBow2G3520, SalBow5G2526, SalBow7G0225, SalBow5G3323, SalBow8G1830, SalBow6G6750, SalBow6G5359, SalBow5G3343, SalBow6G4248, SalBow5G4772, SalBow6G2626, SalBow3G3517, SalBow2G2041, SalBow5G1050, SalBow6G6539, SalBow7G1015, SalBow3G0986, SalBow5G1071, SalBow1G0771,
SalBow8G1684, SalBow6G2938, SalBow5G4001, SalBow3G0253, SalBow2G1098, SalBow3G2684, SalBow3G1115, SalBow5G4158, SalBow7G0500, SalBow5G3231, SalBow2G0492, SalBow7G3952

Protein homeostasis > ubiquitin-proteasome system > ubiquitin-fold protein conjugation > ubiquitin conjugation (ubiquitylation) > ubiquitin-ligase E3 activities > RING-domain E3 ligase activities (56):
- SalBow3G2693
- SalBow2G1602
- SalBow2G3069
- SalBow8G3560
- SalBow3G2753
- SalBow3G4423
- SalBow2G3085
- SalBow6G1419
- SalBow6G5382
- SalBow8G0143
- SalBow6G7029
- SalBow4G0409
- SalBow2G0341
- SalBow8G1205
- SalBow4G2577
- SalBow2G1393
- SalBow3G0953
- SalBow2G0673
- SalBow6G3793
- SalBow1G7969
- SalBow3G2204
- SalBow7G0943
- SalBow5G5343
- SalBow3G3315
- SalBow4G3039
- SalBow2G2367
- SalBow1G2154
- SalBow5G2538
- SalBow5G5680
- SalBow1G8287
- SalBow7G4331
- SalBow2G2833
- SalBow8G0445
- SalBow5G0872
- SalBow8G3101
- SalBow2G1854
- SalBow8G1982
- SalBow3G3601
- SalBow8G1660
- SalBow6G0719
- SalBow3G2354
- SalBow6G0084
- SalBow2G1503
- SalBow8G2503
- SalBow8G0952
- SalBow8G0321
- SalBow2G1210
- SalBow3G2824
- SalBow4G1160
- SalBow6G5802
- SalBow1G1061
- SalBow3G3206
- SalBow1G5329
- SalBow6G0331
- SalBow1G4512
- SalBow5G0472

Protein homeostasis > ubiquitin-proteasome system > ubiquitin-fold protein conjugation > ubiquitin conjugation (ubiquitylation) > ubiquitin-ligase E3 activities > RBR-type E3 ligase activities (23):
SalBow1G0658 SalBow1G1978 SalBow1G5688 SalBow1G6336 SalBow2G1534 SalBow3G1631 SalBow3G2370 SalBow3G3479 SalBow3G3671 SalBow3G4416 SalBow5G5495 SalBow6G0398 SalBow6G1486 SalBow6G1561 SalBow6G1883 SalBow6G2251 SalBow6G3378 SalBow6G3509 SalBow6G4079 SalBow6G4293 SalBow6G4829 SalBow6G5253 SalBow6G5288
